A KEGG organism pathway
Organism: Paracoccus albus (Prokaryotes > Bacteria > Alphaproteobacteria > Paracoccus)
Projected from a reference pathway through KEGG orthologs, so not all of it need apply to this organism.
Only part of this genome's gene assignments is listed here.

[Reactions]
5-Carboxy-2-pentenoyl-CoA => (3S)-3-Hydroxyadipyl-CoA. 5-Carboxy-2-pentenoyl-CoA + H2O <=> (3S)-3-Hydroxyadipyl-CoA (R06942, EC 4.2.1.17). Catalysed by 3-hydroxyacyl-CoA dehydrogenase / enoyl-CoA hydratase / 3-hydroxybutyryl-CoA epimerase: PAF20_09575.
(3S)-3-Hydroxyadipyl-CoA => 3-Oxoadipyl-CoA. (3S)-3-Hydroxyadipyl-CoA + NAD+ <=> 3-Oxoadipyl-CoA + NADH + H+ (R06941, EC 1.1.1.35). Catalysed by 3-hydroxyacyl-CoA dehydrogenase / enoyl-CoA hydratase / 3-hydroxybutyryl-CoA epimerase: PAF20_09575.

The pathway described above: Caprolactam degradation - Paracoccus albus
KEGG pathway pals00930
Class: Metabolism > Xenobiotics biodegradation and metabolism
